Organism: Burkholderia paludis. Proteins placed by automatic annotation (unreviewed entries).

Sub-pathway: iminoaspartate from L-aspartate (dehydrogenase route)
Step 1 of 1: aspartate dehydrogenase (EC 1.4.1.21). Genes: nadX (BPA30113_01607, A0A6J5E7G8)
  L-aspartate + NAD(+) + H2O = oxaloacetate + NH4(+) + NADH + H(+) [RHEA:11788]
  L-aspartate + NADP(+) + H2O = oxaloacetate + NH4(+) + NADPH + H(+) [RHEA:11784]

Sub-pathway: iminoaspartate from L-aspartate (oxidase route)
Step 1 of 1: L-aspartate oxidase (EC 1.4.3.16). Genes: BPA30113_01841 (A0A6J5DVP7)
  L-aspartate + O2 = iminosuccinate + H2O2 [RHEA:25876]

Sub-pathway: nicotinate D-ribonucleotide from nicotinate
Step 1 of 1: nicotinate phosphoribosyltransferase (EC 6.3.4.21). Genes: pncB (BPA30113_06735, A0A6J5F2T1)
  5-phospho-alpha-D-ribose 1-diphosphate + nicotinate + ATP + H2O = nicotinate beta-D-ribonucleotide + ADP + phosphate + diphosphate [RHEA:36163]

Sub-pathway: quinolinate from L-kynurenine
Step 2 of 3: kynureninase (EC 3.7.1.3). Genes: kynU (BPA30113_01910, A0A6J5DSQ0)
  3-hydroxy-L-kynurenine + H2O = 3-hydroxyanthranilate + L-alanine + H(+) [RHEA:25143]
  L-kynurenine + H2O = anthranilate + L-alanine + H(+) [RHEA:16813]

Sub-pathway: quinolinate from iminoaspartate
Step 1 of 1: quinolinate synthase (EC 2.5.1.72). Genes: nadA (BPA30113_01843, A0A6J5DUN1)
  iminosuccinate + dihydroxyacetone phosphate = quinolinate + phosphate + 2 H2O + H(+) [RHEA:25888]

Sub-pathway: nicotinate D-ribonucleotide from quinolinate
Step 1 of 1: nicotinate-nucleotide diphosphorylase (carboxylating) (EC 2.4.2.19). Genes: BPA30113_01842 (A0A6J5DSQ9)
  nicotinate beta-D-ribonucleotide + CO2 + diphosphate = quinolinate + 5-phospho-alpha-D-ribose 1-diphosphate + 2 H(+) [RHEA:12733]

Sub-pathway: deamido-NAD(+) from nicotinate D-ribonucleotide
Step 1 of 1: nicotinate-nucleotide adenylyltransferase (EC 2.7.7.18). Genes: nadD (BPA30113_05992, A0A6J5F6Y0)
  nicotinate beta-D-ribonucleotide + ATP + H(+) = deamido-NAD(+) + diphosphate [RHEA:22860]

Sub-pathway: NAD(+) from deamido-NAD(+) (L-Gln route)
Step 1 of 1: NAD(+) synthase (glutamine-hydrolyzing) (EC 6.3.5.1). Genes: nadE (BPA30113_01739, A0A6J5DUX8)
  deamido-NAD(+) + L-glutamine + ATP + H2O = L-glutamate + AMP + diphosphate + NAD(+) + H(+) [RHEA:24384]

Sub-pathway: NAD(+) from deamido-NAD(+) (ammonia route)
Step 1 of 1: NAD(+) synthase (EC 6.3.1.5). Genes: nadE (BPA30113_06236, A0A6J5EPS2)
  deamido-NAD(+) + NH4(+) + ATP = AMP + diphosphate + NAD(+) + H(+) [RHEA:21188]

Pathway: NAD(+) biosynthesis (cofactor biosynthesis) in Burkholderia paludis.
